Organism: Marchantia polymorpha
Source: MapMan bin assignment (PLAZA 5.0)

Genes assigned to this bin (1):
- Mapoly0075s0087

MapMan bin: RNA biosynthesis > RNA polymerase I-dependent transcription > transcription initiation factor (CCG/MEE12)
Identifier: 15.2.3
Parent bin: RNA biosynthesis > RNA polymerase I-dependent transcription
